# maker-scaffold4461-augustus-gene-0.11 targets

Organism: Eragrostis tef
Source: PlantRegMap
Method: promoter scan with the factor's binding motif, no further support

Genes with the motif in their promoter (292):
augustus_masked-scaffold10487-abinit-gene-0.1, augustus_masked-scaffold1140-abinit-gene-0.1, augustus_masked-scaffold1173-abinit-gene-0.7, augustus_masked-scaffold11926-abinit-gene-0.2, augustus_masked-scaffold1219-abinit-gene-1.10, augustus_masked-scaffold13589-abinit-gene-0.1, augustus_masked-scaffold15571-abinit-gene-0.4, augustus_masked-scaffold1596-abinit-gene-0.1, augustus_masked-scaffold1683-abinit-gene-0.1, augustus_masked-scaffold2360-abinit-gene-1.15, augustus_masked-scaffold3009-abinit-gene-0.9, augustus_masked-scaffold3419-abinit-gene-0.9, augustus_masked-scaffold3493-abinit-gene-0.4, augustus_masked-scaffold362-abinit-gene-0.8, augustus_masked-scaffold380-abinit-gene-2.15, augustus_masked-scaffold47-abinit-gene-1.3, augustus_masked-scaffold47-abinit-gene-1.4, augustus_masked-scaffold5147-abinit-gene-1.12, augustus_masked-scaffold520-abinit-gene-1.14, augustus_masked-scaffold5560-abinit-gene-0.7, augustus_masked-scaffold5565-abinit-gene-0.9, augustus_masked-scaffold6459-abinit-gene-0.3, augustus_masked-scaffold665-abinit-gene-0.6, augustus_masked-scaffold6657-abinit-gene-0.11, augustus_masked-scaffold722-abinit-gene-2.6,
augustus_masked-scaffold7349-abinit-gene-0.0, augustus_masked-scaffold7619-abinit-gene-0.6, augustus_masked-scaffold7707-abinit-gene-1.2, augustus_masked-scaffold816-abinit-gene-1.15, augustus_masked-scaffold8542-abinit-gene-0.2, augustus_masked-scaffold894-abinit-gene-0.1, maker-C8463009-snap-gene-0.1, maker-C8470001-snap-gene-0.2, maker-scaffold10091-augustus-gene-0.20, maker-scaffold10236-snap-gene-0.46, maker-scaffold1027-augustus-gene-0.20, maker-scaffold103-augustus-gene-0.34, maker-scaffold1033-augustus-gene-0.28, maker-scaffold10653-augustus-gene-0.3, maker-scaffold1068-augustus-gene-2.39, maker-scaffold1068-augustus-gene-2.41, maker-scaffold109-snap-gene-0.38, maker-scaffold1153-augustus-gene-1.31, maker-scaffold1181-snap-gene-0.23, maker-scaffold11886-augustus-gene-0.9, maker-scaffold119-augustus-gene-2.34, maker-scaffold11922-snap-gene-0.36, maker-scaffold1246-augustus-gene-1.28, maker-scaffold1252-augustus-gene-0.25, maker-scaffold1272-snap-gene-1.50,
maker-scaffold1275-snap-gene-1.33, maker-scaffold1305-augustus-gene-0.33, maker-scaffold131-snap-gene-0.31, maker-scaffold14029-augustus-gene-0.17, maker-scaffold1405-augustus-gene-1.45, maker-scaffold1407-augustus-gene-2.38, maker-scaffold1420-augustus-gene-0.27, maker-scaffold14271-augustus-gene-0.2, maker-scaffold1523-augustus-gene-3.39, maker-scaffold1536-snap-gene-3.42, maker-scaffold156-augustus-gene-0.21, maker-scaffold1562-augustus-gene-0.41, maker-scaffold1585-augustus-gene-0.39, maker-scaffold1595-snap-gene-0.26, maker-scaffold16533-snap-gene-0.6, maker-scaffold1728-augustus-gene-0.38, maker-scaffold174-augustus-gene-0.25, maker-scaffold17415-augustus-gene-0.17, maker-scaffold1756-augustus-gene-0.48, maker-scaffold1758-augustus-gene-3.31, maker-scaffold17804-augustus-gene-0.6, maker-scaffold1798-snap-gene-0.50, maker-scaffold1798-snap-gene-0.55, maker-scaffold1801-augustus-gene-0.25, maker-scaffold1834-augustus-gene-0.36,
maker-scaffold1834-augustus-gene-0.39, maker-scaffold1834-snap-gene-0.47, maker-scaffold1849-augustus-gene-0.40, maker-scaffold1886-snap-gene-1.56, maker-scaffold1889-snap-gene-0.54, maker-scaffold1894-snap-gene-1.50, maker-scaffold1896-snap-gene-1.27, maker-scaffold1915-augustus-gene-1.42, maker-scaffold1948-snap-gene-0.41, maker-scaffold1974-augustus-gene-0.10, maker-scaffold20002-augustus-gene-0.4, maker-scaffold2029-snap-gene-1.19, maker-scaffold2072-augustus-gene-0.8, maker-scaffold2088-augustus-gene-0.29, maker-scaffold2098-snap-gene-0.29, maker-scaffold210-augustus-gene-1.16, maker-scaffold211-augustus-gene-0.21, maker-scaffold2156-augustus-gene-0.30, maker-scaffold2176-snap-gene-2.15, maker-scaffold2177-snap-gene-0.22, maker-scaffold2236-snap-gene-2.18, maker-scaffold226-snap-gene-2.24, maker-scaffold2355-augustus-gene-0.24, maker-scaffold2383-snap-gene-1.34, maker-scaffold2395-augustus-gene-0.24,
maker-scaffold2426-snap-gene-2.18, maker-scaffold2443-snap-gene-0.39, maker-scaffold245-snap-gene-0.22, maker-scaffold2492-augustus-gene-0.26, maker-scaffold2532-augustus-gene-0.26, maker-scaffold2540-snap-gene-0.46, maker-scaffold2550-snap-gene-0.45, maker-scaffold2566-augustus-gene-0.39, maker-scaffold2662-augustus-gene-2.36, maker-scaffold2695-augustus-gene-0.31, maker-scaffold2703-snap-gene-1.56, maker-scaffold2710-augustus-gene-0.42, maker-scaffold2810-augustus-gene-0.14, maker-scaffold2840-snap-gene-1.55, maker-scaffold2854-augustus-gene-0.36, maker-scaffold2876-snap-gene-1.33, maker-scaffold2906-augustus-gene-1.32, maker-scaffold2950-snap-gene-1.57, maker-scaffold2991-augustus-gene-2.9, maker-scaffold2995-augustus-gene-0.30, maker-scaffold3159-augustus-gene-0.27, maker-scaffold3168-augustus-gene-0.10, maker-scaffold3181-augustus-gene-0.45, maker-scaffold3266-augustus-gene-0.31, maker-scaffold3266-augustus-gene-0.35,
maker-scaffold3326-snap-gene-0.41, maker-scaffold3353-augustus-gene-0.21, maker-scaffold3392-augustus-gene-0.54, maker-scaffold3402-augustus-gene-0.25, maker-scaffold3419-snap-gene-0.45, maker-scaffold346-snap-gene-1.52, maker-scaffold356-augustus-gene-0.34, maker-scaffold3560-augustus-gene-0.41, maker-scaffold3570-augustus-gene-0.34, maker-scaffold3590-augustus-gene-1.32, maker-scaffold3602-augustus-gene-0.37, maker-scaffold3647-snap-gene-0.32, maker-scaffold3685-augustus-gene-0.30, maker-scaffold3715-snap-gene-0.55, maker-scaffold3768-augustus-gene-1.10, maker-scaffold3774-augustus-gene-1.41, maker-scaffold3780-snap-gene-1.41, maker-scaffold3809-augustus-gene-1.45, maker-scaffold3838-augustus-gene-1.28, maker-scaffold3853-augustus-gene-1.31, maker-scaffold3861-snap-gene-0.25, maker-scaffold387-snap-gene-0.39, maker-scaffold398-augustus-gene-1.54, maker-scaffold398-augustus-gene-1.55, maker-scaffold4076-augustus-gene-0.36,
maker-scaffold4113-augustus-gene-1.34, maker-scaffold4113-snap-gene-1.43, maker-scaffold4136-augustus-gene-0.20, maker-scaffold4201-snap-gene-1.20, maker-scaffold4203-snap-gene-1.43, maker-scaffold4288-augustus-gene-0.42, maker-scaffold432-snap-gene-0.39, maker-scaffold4349-augustus-gene-1.38, maker-scaffold4398-augustus-gene-0.16, maker-scaffold4438-snap-gene-0.41, maker-scaffold4485-augustus-gene-0.16, maker-scaffold4519-snap-gene-1.45, maker-scaffold4569-snap-gene-0.26, maker-scaffold4589-snap-gene-0.42, maker-scaffold4590-augustus-gene-0.27, maker-scaffold4793-augustus-gene-0.24, maker-scaffold4797-augustus-gene-0.27, maker-scaffold4798-snap-gene-1.37, maker-scaffold4833-augustus-gene-0.18, maker-scaffold489-augustus-gene-1.56, maker-scaffold4895-augustus-gene-1.18, maker-scaffold4946-augustus-gene-0.19, maker-scaffold4967-snap-gene-0.25, maker-scaffold4978-augustus-gene-0.26, maker-scaffold4983-augustus-gene-0.27,
maker-scaffold51-snap-gene-1.61, maker-scaffold5190-augustus-gene-0.34, maker-scaffold5214-augustus-gene-1.37, maker-scaffold5243-augustus-gene-1.11, maker-scaffold525-snap-gene-3.52, maker-scaffold5315-augustus-gene-1.25, maker-scaffold5350-augustus-gene-1.43, maker-scaffold5353-augustus-gene-0.31, maker-scaffold5398-snap-gene-0.32, maker-scaffold5448-augustus-gene-0.19, maker-scaffold5455-snap-gene-0.27, maker-scaffold5471-augustus-gene-1.24, maker-scaffold5535-snap-gene-1.36, maker-scaffold5601-snap-gene-0.45, maker-scaffold5665-augustus-gene-0.23, maker-scaffold5733-augustus-gene-0.23, maker-scaffold5753-snap-gene-1.44, maker-scaffold5975-augustus-gene-0.43, maker-scaffold6024-augustus-gene-0.22, maker-scaffold6034-augustus-gene-0.18, maker-scaffold610-augustus-gene-1.39, maker-scaffold6139-augustus-gene-1.27, maker-scaffold6162-augustus-gene-0.24, maker-scaffold617-snap-gene-0.30, maker-scaffold6190-augustus-gene-0.26,
maker-scaffold62-snap-gene-1.44, maker-scaffold630-snap-gene-2.47, maker-scaffold6390-augustus-gene-0.6, maker-scaffold6512-augustus-gene-0.26, maker-scaffold6517-augustus-gene-1.17, maker-scaffold653-augustus-gene-0.28, maker-scaffold6631-augustus-gene-0.32, maker-scaffold6847-augustus-gene-0.43, maker-scaffold6847-snap-gene-0.62, maker-scaffold686-augustus-gene-0.44, maker-scaffold69-augustus-gene-1.20, maker-scaffold698-augustus-gene-1.12, maker-scaffold699-snap-gene-2.36, maker-scaffold7009-augustus-gene-1.34, maker-scaffold7069-augustus-gene-2.6, maker-scaffold7085-snap-gene-0.49, maker-scaffold71-augustus-gene-0.32, maker-scaffold711-augustus-gene-1.14, maker-scaffold7308-snap-gene-0.8, maker-scaffold7349-augustus-gene-1.32, maker-scaffold7379-augustus-gene-1.38, maker-scaffold738-snap-gene-1.49, maker-scaffold7431-augustus-gene-0.32, maker-scaffold767-augustus-gene-0.25, maker-scaffold770-augustus-gene-0.36,
maker-scaffold7707-augustus-gene-1.32, maker-scaffold7775-augustus-gene-0.20, maker-scaffold7838-augustus-gene-0.29, maker-scaffold7883-augustus-gene-0.17, maker-scaffold7892-augustus-gene-0.36, maker-scaffold7963-snap-gene-0.41, maker-scaffold8048-snap-gene-0.43, maker-scaffold822-augustus-gene-0.29, maker-scaffold828-augustus-gene-0.56, maker-scaffold8295-snap-gene-0.27, maker-scaffold837-snap-gene-0.20, maker-scaffold8427-snap-gene-0.5, maker-scaffold850-augustus-gene-0.26, maker-scaffold864-augustus-gene-0.38, maker-scaffold8987-augustus-gene-0.16, maker-scaffold8988-augustus-gene-0.23, maker-scaffold9092-augustus-gene-1.33, maker-scaffold919-snap-gene-0.27, maker-scaffold9193-augustus-gene-0.27, maker-scaffold932-snap-gene-0.39, maker-scaffold933-augustus-gene-0.32, maker-scaffold9444-snap-gene-0.33, maker-scaffold9638-augustus-gene-0.19, snap_masked-scaffold10485-abinit-gene-0.6, snap_masked-scaffold1067-abinit-gene-1.15,
snap_masked-scaffold1110-abinit-gene-0.8, snap_masked-scaffold1137-abinit-gene-1.19, snap_masked-scaffold1170-abinit-gene-2.28, snap_masked-scaffold11867-abinit-gene-0.7, snap_masked-scaffold1239-abinit-gene-0.22, snap_masked-scaffold12897-abinit-gene-0.9, snap_masked-scaffold13463-abinit-gene-0.3, snap_masked-scaffold1523-abinit-gene-0.16, snap_masked-scaffold15484-abinit-gene-0.0, snap_masked-scaffold1782-abinit-gene-0.8, snap_masked-scaffold18963-abinit-gene-0.4, snap_masked-scaffold193-abinit-gene-0.24, snap_masked-scaffold2093-abinit-gene-2.8, snap_masked-scaffold2117-abinit-gene-0.9, snap_masked-scaffold2369-abinit-gene-2.14, snap_masked-scaffold2871-abinit-gene-1.34, snap_masked-scaffold2913-abinit-gene-1.14, snap_masked-scaffold3161-abinit-gene-0.21, snap_masked-scaffold3244-abinit-gene-0.12, snap_masked-scaffold3257-abinit-gene-0.9, snap_masked-scaffold326-abinit-gene-2.11, snap_masked-scaffold363-abinit-gene-0.7, snap_masked-scaffold3678-abinit-gene-0.13, snap_masked-scaffold3971-abinit-gene-0.41, snap_masked-scaffold4011-abinit-gene-0.11,
snap_masked-scaffold4154-abinit-gene-0.13, snap_masked-scaffold4476-abinit-gene-0.24, snap_masked-scaffold4990-abinit-gene-0.15, snap_masked-scaffold5020-abinit-gene-1.14, snap_masked-scaffold5709-abinit-gene-0.19, snap_masked-scaffold588-abinit-gene-0.25, snap_masked-scaffold692-abinit-gene-1.13, snap_masked-scaffold768-abinit-gene-0.17, snap_masked-scaffold8-abinit-gene-0.37, snap_masked-scaffold8181-abinit-gene-1.14, snap_masked-scaffold8228-abinit-gene-0.28, snap_masked-scaffold854-abinit-gene-0.24, snap_masked-scaffold876-abinit-gene-0.18, snap_masked-scaffold8973-abinit-gene-0.13, snap_masked-scaffold9837-abinit-gene-0.12, snap_masked-scaffold9912-abinit-gene-0.13, snap_masked-scaffold993-abinit-gene-0.9
